Pathway: Styrene degradation - Yersinia hibernica CFS1934
KEGG pathway yhi00643
Organism: Yersinia hibernica CFS1934 (Prokaryotes > Bacteria > Enterobacteria > Yersinia)
Genes are placed on KEGG's reference pathway by orthology. The organism may not use every step.
Class: Metabolism > Xenobiotics biodegradation and metabolism

Reactions
* Acrylamide => Acrylic acid. Acrylic acid + Ammonia <=> Acrylamide + H2O (R05551, EC 3.5.1.4). Catalysed by amidase: D5F51_14860.
* 2-Phenylacetamide => Phenylacetic acid. 2-Phenylacetamide + H2O <=> Phenylacetic acid + Ammonia (R02540, EC 3.5.1.4). Catalysed by amidase: D5F51_14860.
